Primary bile acid biosynthesis - Cinclus cinclus (white-throated dipper)
KEGG pathway ccic00120
Organism: Cinclus cinclus (white-throated dipper) (Eukaryotes > Animals > Birds > Passeriformes)
Projected from a reference pathway through KEGG orthologs, so not all of it need apply to this organism.
Only part of this genome's gene assignments is listed here.
Class: Metabolism > Lipid metabolism

beta-Oxidation, peroxisome, tri/dihydroxycholestanoyl-CoA => choloyl/chenodeoxycholoyl-CoA (module M00862, complete in this genome)
(1) (25S)-3alpha,7alpha,12alpha-Trihydroxy-5beta-cholestan-26-oyl-CoA => (24E)-3alpha,7alpha,12alpha-Trihydroxy-5beta-cholest-24-enoyl-CoA. (25S)-3alpha,7alpha,12alpha-Trihydroxy-5beta-cholestan-26-oyl-CoA + Acceptor <=> (24E)-3alpha,7alpha,12alpha-Trihydroxy-5beta-cholest-24-enoyl-CoA + Reduced acceptor (R08735, EC 1.17.99.3). Catalysed by 3alpha,7alpha,12alpha-trihydroxy-5beta-cholestanoyl-CoA 24-hydroxylase: ACOX2 (134048732).
(2) (24E)-3alpha,7alpha,12alpha-Trihydroxy-5beta-cholest-24-enoyl-CoA => (24R,25R)-3alpha,7alpha,12alpha,24-Tetrahydroxy-5beta-cholestanoyl-CoA. (24R,25R)-3alpha,7alpha,12alpha,24-Tetrahydroxy-5beta-cholestanoyl-CoA <=> (24E)-3alpha,7alpha,12alpha-Trihydroxy-5beta-cholest-24-enoyl-CoA + H2O (R04813, EC 4.2.1.107). Catalysed by (3R)-3-hydroxyacyl-CoA dehydrogenase / 3a,7a,12a-trihydroxy-5b-cholest-24-enoyl-CoA hydratase / enoyl-CoA hydratase 2: HSD17B4 (134056476).
(3) (24R,25R)-3alpha,7alpha,12alpha,24-Tetrahydroxy-5beta-cholestanoyl-CoA => 3alpha,7alpha,12alpha-Trihydroxy-5beta-24-oxocholestanoyl-CoA. (24R,25R)-3alpha,7alpha,12alpha,24-Tetrahydroxy-5beta-cholestanoyl-CoA + NAD+ <=> 3alpha,7alpha,12alpha-Trihydroxy-5beta-24-oxocholestanoyl-CoA + NADH + H+ (R04812, EC 1.1.1.-). Catalysed by (3R)-3-hydroxyacyl-CoA dehydrogenase / 3a,7a,12a-trihydroxy-5b-cholest-24-enoyl-CoA hydratase / enoyl-CoA hydratase 2: HSD17B4.
(4) 3alpha,7alpha,12alpha-Trihydroxy-5beta-24-oxocholestanoyl-CoA => Choloyl-CoA. Propanoyl-CoA + Choloyl-CoA <=> CoA + 3alpha,7alpha,12alpha-Trihydroxy-5beta-24-oxocholestanoyl-CoA (R03719, EC 2.3.1.176). Catalysed by sterol carrier protein 2: SCP2 (134046747).
(5) New starting compound: (25S)-3alpha,7alpha-Dihydroxy-5beta-cholestanoyl-CoA => (24E)-3alpha,7alpha-Dihydroxy-5beta-cholest-24-enoyl-CoA. (25S)-3alpha,7alpha-Dihydroxy-5beta-cholestanoyl-CoA + Acceptor <=> (24E)-3alpha,7alpha-Dihydroxy-5beta-cholest-24-enoyl-CoA + Reduced acceptor (R08740, EC 1.17.99.3). Catalysed by 3alpha,7alpha,12alpha-trihydroxy-5beta-cholestanoyl-CoA 24-hydroxylase: ACOX2.
(6) (24E)-3alpha,7alpha-Dihydroxy-5beta-cholest-24-enoyl-CoA => (24R,25R)-3alpha,7alpha,24-Trihydroxy-5beta-cholestanoyl-CoA. (24E)-3alpha,7alpha-Dihydroxy-5beta-cholest-24-enoyl-CoA + H2O <=> (24R,25R)-3alpha,7alpha,24-Trihydroxy-5beta-cholestanoyl-CoA (R04809, EC 4.2.1.107). Catalysed by (3R)-3-hydroxyacyl-CoA dehydrogenase / 3a,7a,12a-trihydroxy-5b-cholest-24-enoyl-CoA hydratase / enoyl-CoA hydratase 2: HSD17B4.
(7) (24R,25R)-3alpha,7alpha,24-Trihydroxy-5beta-cholestanoyl-CoA => 3alpha,7alpha-Dihydroxy-5beta-24-oxocholestanoyl-CoA. (24R,25R)-3alpha,7alpha,24-Trihydroxy-5beta-cholestanoyl-CoA + NAD+ <=> 3alpha,7alpha-Dihydroxy-5beta-24-oxocholestanoyl-CoA + NADH + H+ (R04810, EC 1.1.1.-). Catalysed by (3R)-3-hydroxyacyl-CoA dehydrogenase / 3a,7a,12a-trihydroxy-5b-cholest-24-enoyl-CoA hydratase / enoyl-CoA hydratase 2: HSD17B4.
(8) 3alpha,7alpha-Dihydroxy-5beta-24-oxocholestanoyl-CoA => Chenodeoxycholoyl-CoA. Propanoyl-CoA + Chenodeoxycholoyl-CoA <=> CoA + 3alpha,7alpha-Dihydroxy-5beta-24-oxocholestanoyl-CoA (R04811, EC 2.3.1.176). Catalysed by sterol carrier protein 2: SCP2.

Bile acid biosynthesis, cholesterol => cholate/chenodeoxycholate (module M00104, partly present)
(1) Cholesterol => 7alpha-Hydroxycholesterol. Cholesterol + Oxygen + [Reduced NADPH---hemoprotein reductase] <=> 7alpha-Hydroxycholesterol + [Oxidized NADPH---hemoprotein reductase] + H2O (R01463, EC 1.14.14.23). Catalysed by cholesterol 7alpha-monooxygenase: 134049445.
(2) 7alpha-Hydroxycholesterol => 7alpha-Hydroxycholest-4-en-3-one. 7alpha-Hydroxycholesterol + NAD+ <=> 7alpha-Hydroxycholest-4-en-3-one + NADH + H+ (R04263, EC 1.1.1.181). Catalysed by cholest-5-ene-3beta,7alpha-diol 3beta-dehydrogenase: 134052655.
(3) 7alpha-Hydroxycholest-4-en-3-one => 4-Cholesten-7alpha,12alpha-diol-3-one. 7alpha-Hydroxycholest-4-en-3-one + [Reduced NADPH---hemoprotein reductase] + Oxygen <=> 4-Cholesten-7alpha,12alpha-diol-3-one + [Oxidized NADPH---hemoprotein reductase] + H2O (R04826, EC 1.14.14.139). Catalysed by sterol 12-alpha-hydroxylase: 134044170.
(4) 4-Cholesten-7alpha,12alpha-diol-3-one => 7alpha,12alpha-Dihydroxy-5beta-cholestan-3-one. 7alpha,12alpha-Dihydroxy-5beta-cholestan-3-one + NADP+ <=> 4-Cholesten-7alpha,12alpha-diol-3-one + NADPH + H+ (R04823, EC 1.3.1.3). Catalysed by 3-oxo-5-beta-steroid 4-dehydrogenase: AKR1D1 (134042997).
(5) 7alpha,12alpha-Dihydroxy-5beta-cholestan-3-one => 3alpha,7alpha,12alpha-Trihydroxy-5beta-cholestane. Reaction R04824 or R04825.
(6) 3alpha,7alpha,12alpha-Trihydroxy-5beta-cholestane => 3alpha,7alpha,12alpha,26-Tetrahydroxy-5beta-cholestane. 3alpha,7alpha,12alpha-Trihydroxy-5beta-cholestane + Oxygen + 2 H+ + 2 Reduced adrenal ferredoxin <=> 3alpha,7alpha,12alpha,26-Tetrahydroxy-5beta-cholestane + H2O + 2 Oxidized adrenal ferredoxin (R04807, EC 1.14.15.15). Catalysed by cholestanetriol 26-monooxygenase: 134047229.
(7) 3alpha,7alpha,12alpha,26-Tetrahydroxy-5beta-cholestane <=> 3alpha,7alpha,12alpha-Trihydroxy-5beta-cholestan-26-al (R08759, EC 1.14.15.15). Catalysed by cholestanetriol 26-monooxygenase: 134047229.
(8) 3alpha,7alpha,12alpha-Trihydroxy-5beta-cholestan-26-al => 3alpha,7alpha,12alpha-Trihydroxy-5beta-cholestanoate. 3alpha,7alpha,12alpha-Trihydroxy-5beta-cholestan-26-al + Oxygen + 2 H+ + 2 Reduced adrenal ferredoxin <=> 3alpha,7alpha,12alpha-Trihydroxy-5beta-cholestanoate + H2O + 2 Oxidized adrenal ferredoxin (R08761, EC 1.14.15.15). Catalysed by cholestanetriol 26-monooxygenase: 134047229.
(9) 3alpha,7alpha,12alpha-Trihydroxy-5beta-cholestanoate => (25R)-3alpha,7alpha,12alpha-Trihydroxy-5beta-cholestan-26-oyl-CoA. Reaction R08733.
(10) (25R)-3alpha,7alpha,12alpha-Trihydroxy-5beta-cholestan-26-oyl-CoA <=> (25S)-3alpha,7alpha,12alpha-Trihydroxy-5beta-cholestan-26-oyl-CoA (R08734, EC 5.1.99.4). Catalysed by alpha-methylacyl-CoA racemase: AMACR (134056781).
(11) (25S)-3alpha,7alpha,12alpha-Trihydroxy-5beta-cholestan-26-oyl-CoA => (24E)-3alpha,7alpha,12alpha-Trihydroxy-5beta-cholest-24-enoyl-CoA. Reaction R08735 (ACOX2), as in step 1 of module M00862.
(12) (24E)-3alpha,7alpha,12alpha-Trihydroxy-5beta-cholest-24-enoyl-CoA => (24R,25R)-3alpha,7alpha,12alpha,24-Tetrahydroxy-5beta-cholestanoyl-CoA. Reaction R04813 (HSD17B4), as in step 2 of module M00862.
(13) (24R,25R)-3alpha,7alpha,12alpha,24-Tetrahydroxy-5beta-cholestanoyl-CoA => 3alpha,7alpha,12alpha-Trihydroxy-5beta-24-oxocholestanoyl-CoA. Reaction R04812 (HSD17B4), as in step 3 of module M00862.
(14) 3alpha,7alpha,12alpha-Trihydroxy-5beta-24-oxocholestanoyl-CoA => Choloyl-CoA. Reaction R03719 (SCP2), as in step 4 of module M00862.
(15) Choloyl-CoA => Cholic acid. Choloyl-CoA + H2O <=> Cholic acid + CoA (R07296, EC 3.1.2.27). Catalysed by bile acid-CoA:amino acid N-acyltransferase: 134045024; acyl-CoA thioesterase 8: ACOT8 (134051320).
(16) From the product of step 2: 7alpha-Hydroxycholest-4-en-3-one => 7alpha-Hydroxy-5beta-cholestan-3-one. 7alpha-Hydroxy-5beta-cholestan-3-one + NADP+ <=> 7alpha-Hydroxycholest-4-en-3-one + NADPH + H+ (R04817, EC 1.3.1.3). Catalysed by 3-oxo-5-beta-steroid 4-dehydrogenase: AKR1D1.
(17) 7alpha-Hydroxy-5beta-cholestan-3-one => 3alpha,7alpha-Dihydroxy-5beta-cholestane. Reaction R04818 or R04819.
(18) 3alpha,7alpha-Dihydroxy-5beta-cholestane => 3alpha,7alpha,26-Trihydroxy-5beta-cholestane. 3alpha,7alpha-Dihydroxy-5beta-cholestane + Oxygen + 2 H+ + 2 Reduced adrenal ferredoxin <=> 3alpha,7alpha,26-Trihydroxy-5beta-cholestane + H2O + 2 Oxidized adrenal ferredoxin (R04806, EC 1.14.15.15). Catalysed by cholestanetriol 26-monooxygenase: 134047229.
(19) 3alpha,7alpha,26-Trihydroxy-5beta-cholestane <=> 3alpha,7alpha-Dihydroxy-5beta-cholestan-26-al (R08758, EC 1.14.15.15). Catalysed by cholestanetriol 26-monooxygenase: 134047229.
(20) 3alpha,7alpha-Dihydroxy-5beta-cholestan-26-al => 3alpha,7alpha-Dihydroxy-5beta-cholestanate. 3alpha,7alpha-Dihydroxy-5beta-cholestan-26-al + Oxygen + 2 H+ + 2 Reduced adrenal ferredoxin <=> 3alpha,7alpha-Dihydroxy-5beta-cholestanate + H2O + 2 Oxidized adrenal ferredoxin (R08760, EC 1.14.15.15). Catalysed by cholestanetriol 26-monooxygenase: 134047229.
(21) 3alpha,7alpha-Dihydroxy-5beta-cholestanate => (25R)-3alpha,7alpha-Dihydroxy-5beta-cholestanoyl-CoA. Reaction R08738.
(22) (25R)-3alpha,7alpha-Dihydroxy-5beta-cholestanoyl-CoA <=> (25S)-3alpha,7alpha-Dihydroxy-5beta-cholestanoyl-CoA (R08739, EC 5.1.99.4). Catalysed by alpha-methylacyl-CoA racemase: AMACR.
(23) (25S)-3alpha,7alpha-Dihydroxy-5beta-cholestanoyl-CoA => (24E)-3alpha,7alpha-Dihydroxy-5beta-cholest-24-enoyl-CoA. Reaction R08740 (ACOX2), as in step 5 of module M00862.
(24) (24E)-3alpha,7alpha-Dihydroxy-5beta-cholest-24-enoyl-CoA => (24R,25R)-3alpha,7alpha,24-Trihydroxy-5beta-cholestanoyl-CoA. Reaction R04809 (HSD17B4), as in step 6 of module M00862.
(25) (24R,25R)-3alpha,7alpha,24-Trihydroxy-5beta-cholestanoyl-CoA => 3alpha,7alpha-Dihydroxy-5beta-24-oxocholestanoyl-CoA. Reaction R04810 (HSD17B4), as in step 7 of module M00862.
(26) 3alpha,7alpha-Dihydroxy-5beta-24-oxocholestanoyl-CoA => Chenodeoxycholoyl-CoA. Reaction R04811 (SCP2), as in step 8 of module M00862.
(27) Chenodeoxycholoyl-CoA => Chenodeoxycholate. Chenodeoxycholate + CoA <=> Chenodeoxycholoyl-CoA + H2O (R03974, EC 3.1.2.27). Catalysed by bile acid-CoA:amino acid N-acyltransferase: 134045024; acyl-CoA thioesterase 8: ACOT8.

Conjugated bile acid biosynthesis, cholate => taurocholate/glycocholate (module M00106, partly present)
(1) Cholic acid => Choloyl-CoA. Reaction R02794.
(2) Choloyl-CoA => Taurocholate. Choloyl-CoA + Taurine <=> CoA + Taurocholate (R03720, EC 2.3.1.65). Catalysed by bile acid-CoA:amino acid N-acyltransferase: 134045024.
(3) From the product of step 1: Choloyl-CoA => Glycocholate. Choloyl-CoA + Glycine <=> CoA + Glycocholate (R03718, EC 2.3.1.65). Catalysed by bile acid-CoA:amino acid N-acyltransferase: 134045024.

Further reactions
Cholesterol => Cerebrosterol. Cholesterol + [Reduced NADPH---hemoprotein reductase] + Oxygen <=> Cerebrosterol + [Oxidized NADPH---hemoprotein reductase] + H2O (R07207, EC 1.14.14.25). Catalysed by cholesterol 24-hydroxylase: 134045419.
Cerebrosterol => (24S)-Cholest-5-ene-3beta,7alpha,24-triol. Cerebrosterol + [Reduced NADPH---hemoprotein reductase] + Oxygen <=> (24S)-Cholest-5-ene-3beta,7alpha,24-triol + [Oxidized NADPH---hemoprotein reductase] + H2O (R07208, EC 1.14.14.26). Catalysed by 24-hydroxycholesterol 7alpha-hydroxylase: 134041574.
(24S)-Cholest-5-ene-3beta,7alpha,24-triol => 7alpha,24-Dihydroxy-4-cholesten-3-one. (24S)-Cholest-5-ene-3beta,7alpha,24-triol + NAD+ <=> 7alpha,24-Dihydroxy-4-cholesten-3-one + NADH + H+ (R08721, EC 1.1.1.181). Catalysed by cholest-5-ene-3beta,7alpha-diol 3beta-dehydrogenase: 134052655.
Cholesterol => 25-Hydroxycholesterol. Cholesterol + Reduced acceptor + Oxygen <=> 25-Hydroxycholesterol + Acceptor + H2O (R07218, EC 1.14.99.38). Catalysed by cholesterol 25-hydroxylase: CH25H (134045929).
25-Hydroxycholesterol => Cholest-5-ene-3beta,7alpha,25-triol. 25-Hydroxycholesterol + [Reduced NADPH---hemoprotein reductase] + Oxygen <=> Cholest-5-ene-3beta,7alpha,25-triol + [Oxidized NADPH---hemoprotein reductase] + H2O (R07209, EC 1.14.14.29). Catalysed by 25/26-hydroxycholesterol 7alpha-hydroxylase: 134049503.
Cholest-5-ene-3beta,7alpha,25-triol => 7alpha,25-Dihydroxy-4-cholesten-3-one. Cholest-5-ene-3beta,7alpha,25-triol + NAD+ <=> 7alpha,25-Dihydroxy-4-cholesten-3-one + NADH + H+ (R08723, EC 1.1.1.181). Catalysed by cholest-5-ene-3beta,7alpha-diol 3beta-dehydrogenase: 134052655.
Cholesterol => Cholest-5-ene-3beta,26-diol. Cholesterol + Oxygen + 2 H+ + 2 Reduced adrenal ferredoxin <=> Cholest-5-ene-3beta,26-diol + H2O + 2 Oxidized adrenal ferredoxin (R08505, EC 1.14.15.15). Catalysed by cholestanetriol 26-monooxygenase: 134047229.
Cholest-5-ene-3beta,26-diol => 7alpha,27-Dihydroxycholesterol. Cholest-5-ene-3beta,26-diol + [Reduced NADPH---hemoprotein reductase] + Oxygen <=> 7alpha,27-Dihydroxycholesterol + [Oxidized NADPH---hemoprotein reductase] + H2O (R07372, EC 1.14.14.23, 1.14.14.29). Catalysed by cholesterol 7alpha-monooxygenase: 134049445; 25/26-hydroxycholesterol 7alpha-hydroxylase: 134049503.
7alpha,27-Dihydroxycholesterol => 7alpha,26-Dihydroxy-4-cholesten-3-one. 7alpha,27-Dihydroxycholesterol + NAD+ <=> 7alpha,26-Dihydroxy-4-cholesten-3-one + NADH + H+ (R08724, EC 1.1.1.181). Catalysed by cholest-5-ene-3beta,7alpha-diol 3beta-dehydrogenase: 134052655.
3beta-Hydroxy-5-cholestenoate => 3beta,7alpha-Dihydroxy-5-cholestenoate. 3beta-Hydroxy-5-cholestenoate + Oxygen + NADPH + H+ <=> 3beta,7alpha-Dihydroxy-5-cholestenoate + NADP+ + H2O (R08727, EC 1.14.14.29). Catalysed by 25/26-hydroxycholesterol 7alpha-hydroxylase: 134049503.
3beta,7alpha-Dihydroxy-5-cholestenoate => 7alpha-Hydroxy-3-oxo-4-cholestenoate. 3beta,7alpha-Dihydroxy-5-cholestenoate + NAD+ <=> 7alpha-Hydroxy-3-oxo-4-cholestenoate + NADH + H+ (R08728, EC 1.1.1.181). Catalysed by cholest-5-ene-3beta,7alpha-diol 3beta-dehydrogenase: 134052655.
3alpha,7alpha-Dihydroxy-5beta-cholestane => 3alpha,7alpha,12alpha-Trihydroxy-5beta-cholestane. 3alpha,7alpha-Dihydroxy-5beta-cholestane + [Reduced NADPH---hemoprotein reductase] + Oxygen <=> 3alpha,7alpha,12alpha-Trihydroxy-5beta-cholestane + [Oxidized NADPH---hemoprotein reductase] + H2O (R07204, EC 1.14.14.139). Catalysed by sterol 12-alpha-hydroxylase: 134044170.
Glycine + Chenodeoxycholoyl-CoA => Glycochenodeoxycholate. Chenodeoxycholoyl-CoA + Glycine <=> Glycochenodeoxycholate + CoA (R08744, EC 2.3.1.65). Catalysed by bile acid-CoA:amino acid N-acyltransferase: 134045024.
Taurine + Chenodeoxycholoyl-CoA => Taurochenodeoxycholate. Chenodeoxycholoyl-CoA + Taurine <=> Taurochenodeoxycholate + CoA (R08745, EC 2.3.1.65). Catalysed by bile acid-CoA:amino acid N-acyltransferase: 134045024.

Modules complete in this genome
beta-Oxidation, peroxisome, tri/dihydroxycholestanoyl-CoA => choloyl/chenodeoxycholoyl-CoA (M00862)
